Organism: Chloracidobacterium thermophilum B, genome GCF_000226295.1 (Acidobacteriota); 9 of 10 orthologous groups of one pathway present.

- PyrB, Asparta (COG0540; Hte carbamoyltransferase, catalytic subunit): CABTHER_RS00345 (WP_014098589.1, 307 aa)
- AllB, Dihydroorotase (COG0044; EC 3.5.2.3): CABTHER_RS07690 (WP_014100050.1, 441 aa)
  (S)-dihydroorotate + H2O = N-carbamoyl-L-aspartate + H(+)
- PyrD, Dihydroorotate dehydrogenase (COG0167; EC 1.3.5.2): CABTHER_RS11755 (WP_014100871.1, 333 aa)
  (S)-dihydroorotate + a quinone = orotate + a quinol
- PyrE, Orotate phosphoribosyltransferase (COG0461; EC 2.4.2.10): CABTHER_RS05815 (WP_014099675.1, 195 aa)
  orotidine 5'-phosphate + diphosphate = orotate + 5-phospho-alpha-D-ribose 1-diphosphate
- PyrF, Orotidine-5'-phosphate decarboxylase (COG0284; EC 4.1.1.23): CABTHER_RS09355 (WP_014100390.1, 240 aa)
  orotidine 5'-phosphate + H(+) = UMP + CO2
- Adk, Adenylate kinase (COG0563; EC 2.7.4.3): CABTHER_RS16570 (WP_187288353.1, 227 aa)
  AMP + ATP = 2 ADP
- PyrH, Uridylate kinase (COG0528; EC 2.7.4.22): CABTHER_RS01915 (WP_014098885.1, 261 aa)
  UMP + ATP = UDP + ADP
- Ndk, Nucleoside diphosphate kinase (COG0105; EC 2.7.4.6): CABTHER_RS01570 (WP_041569031.1, 139 aa)
  (1) a ribonucleoside 5'-diphosphate + ATP = a ribonucleoside 5'-triphosphate + ADP. (2) a 2'-deoxyribonucleoside 5'-diphosphate + ATP = a 2'-deoxyribonucleoside 5'-triphosphate + ADP
- PyrG, CTP synthase (UTP-ammonia lyase) (COG0504; EC 6.3.4.2): CABTHER_RS11165 (WP_014100752.1, 567 aa)
  UTP + L-glutamine + ATP + H2O = CTP + L-glutamate + ADP + phosphate + 2 H(+)
Not found in this genome: PyrC (COG0418)

Pathway or system: Pyrimidine biosynthesis.
